Regulon: PK03779.1 targets
Species: Cannabis sativa
Database: PlantRegMap
Method: promoter scan with the factor's binding motif, no further support

Genes with the motif in their promoter (1419):
PK05265.1_2, PK05639.4, PK27800.1, PK13159.1_5, PK17560.2_2, PK01276.1_2, PK28787.1, PK25313.1, PK12707.4, PK24743.1_2, PK03645.1_2, PK02534.1, PK03454.1_2, PK16073.1_12, PK27183.1_3, PK05510.1, PK03862.1_4, PK03970.1_2, PK29246.1, PK07496.1, PK15658.2, PK23899.1, PK04708.1, PK28858.1, PK07836.1,
PK28011.1, PK26311.1, PK14558.1, PK19173.3_51, PK09321.1, PK14337.1_4, PK09998.2, PK15944.1, PK01289.1, PK12816.1, PK01389.1_2, PK19516.1_2, PK22259.1, PK00136.3, PK02946.1, PK08227.1, PK23257.1_2, PK02374.1_4, PK16218.2, PK14388.1_2, PK03301.1, PK05265.1, PK01274.2, PK17746.1_4, PK10983.5_17,
PK17707.1_48, PK23372.1_2, PK16073.1_15, PK28790.1, PK29481.1, PK00915.1_5, PK04504.1_5, PK23538.1_2, PK06538.1, PK02840.2, PK20032.2_4, PK04774.1, PK06052.1, PK05729.1, PK28000.1_5, PK03393.1, PK19032.1_2, PK28830.1_2, PK16701.1_5, PK19032.1, PK08605.1, PK12350.2, PK08976.1, PK19724.1, PK07978.2_2,
PK25171.1_2, PK24354.1, PK16371.1, PK11146.1, PK26078.1, PK13566.2, PK27768.1, PK27263.1_3, PK01023.14_116, PK25834.1_28, PK25171.1_5, PK21740.1_3, PK00991.2, PK01635.1, PK02898.1_4, PK08316.1, PK13287.1_3, PK06175.1, PK17846.2, PK15857.1, PK00590.1, PK03645.2_3, PK11819.1, PK05246.1, PK01392.1,
PK22184.2, PK03862.3, PK13594.1, PK22460.1, PK20108.1_2, PK27974.1, PK13611.1_4, PK28536.1_3, PK12900.1, PK03492.2_2, PK14997.1_2, PK20839.1, PK08196.1, PK01616.1_2, PK12273.2, PK20290.1, PK21018.1_2, PK11452.1, PK11401.2, PK01772.1, PK29295.1, PK29261.1_3, PK12591.1, PK26544.1, PK13730.1_2,
PK13967.1_2, PK18217.1, PK07689.1_4, PK05781.1_2, PK02079.1, PK06697.1, PK11263.1, PK03711.1, PK20378.1_2, PK29441.1, PK11860.1_12, PK16701.1_3, PK05216.1, PK07082.1, PK09509.1_2, PK14283.1_4, PK02418.1_3, PK19931.1, PK06491.1, PK12048.1_2, PK01842.1_4, PK01265.1_2, PK16067.1, PK04533.1_7, PK19545.1_2,
PK17635.1, PK12834.1_14, PK18873.1_4, PK16299.1_296, PK22128.1, PK14720.1_2, PK10372.1, PK14006.1_13, PK26334.1_4, PK25933.1, PK18027.1_5, PK09883.1_2, PK19181.2, PK17421.1_2, PK01274.1, PK00574.1, PK00099.1, PK16313.1, PK00260.1_96, PK28621.1_4, PK14283.1_5, PK13057.1, PK17130.1_2, PK27443.1_2, PK08130.1_4,
PK11771.2, PK08625.1, PK01396.1_2, PK06054.2_4, PK18556.1_5, PK03106.2, PK06491.2_3, PK12562.1_4, PK14385.1, PK14337.1_3, PK24743.1_3, PK01711.6, PK15858.1, PK16079.1, PK19286.1, PK07751.1_3, PK07101.1, PK05013.1, PK25995.1_5, PK06284.2_2, PK21176.1_2, PK15838.1_3, PK14283.2_3, PK11446.1_5, PK14906.1_31,
PK14438.1_3, PK23058.1_2, PK12048.2, PK00702.4, PK10103.3_2, PK28219.1_2, PK01865.1_2, PK17801.1, PK05777.1_5, PK10500.1, PK06392.1, PK09876.1, PK13819.1, PK23631.1, PK13730.1, PK05763.1_3, PK05165.1_3, PK09513.1_2, PK07402.1_2, PK23299.1_33, PK22693.1, PK27717.1, PK05702.1, PK29679.1_2, PK06622.1_2,
PK08840.1_3, PK14023.2, PK01471.1_2, PK10999.1, PK05561.1_2, PK10103.4_3, PK25662.1, PK22339.1_3, PK10003.1, PK25577.1, PK27955.1, PK18174.1, PK06379.1, PK18682.1, PK05210.1_2, PK26455.1, PK27382.1_2, PK10900.8_2, PK11976.1_2, PK28324.1, PK00702.14, PK09947.1_4, PK27387.1, PK26837.1, PK08683.1,
PK13067.1_2, PK18676.1_2, PK08260.1_2, PK06779.4_2, PK07216.1_4, PK23932.1, PK26798.1_3, PK17612.1, PK02987.2_6, PK06325.1, PK20441.1, PK13485.1, PK13968.1, PK08605.1_2, PK14023.1_2, PK20881.2, PK28863.1, PK08086.1, PK04565.1_4, PK25872.1_2, PK17897.1, PK14622.1, PK00669.2, PK19527.1_2, PK12310.1,
PK20818.1_4, PK14388.1, PK23954.1_2, PK19173.3_25, PK09692.2, PK27796.1_2, PK13856.1, PK03114.1, PK21283.1, PK06658.1, PK12131.4_2, PK08108.1_3, PK03565.2, PK28000.1_3, PK04425.1_2, PK17008.1, PK10070.2, PK28790.1_3, PK02923.1_2, PK05403.2_2, PK20284.1, PK17513.1, PK08624.1, PK24390.2, PK13566.3_2,
PK05561.2, PK25494.1, PK02923.1, PK04391.1_2, PK13517.1_3, PK02816.1_3, PK08840.1_2, PK14849.1_2, PK18971.1, PK06960.1, PK10150.1_4, PK07287.1, PK04488.1, PK03268.1, PK21836.1, PK09129.1_4, PK15745.1, PK16831.1_2, PK09457.2_2, PK14823.1, PK22630.1, PK11389.1, PK14665.2, PK06822.1, PK12668.1_3,
PK14393.1_3, PK15582.2_4, PK27495.1, PK20646.2_2, PK02497.2_2, PK16783.1_2, PK00102.2, PK17414.1, PK05984.7, PK09812.2, PK20646.1_3, PK11370.1, PK02826.2, PK01274.1_2, PK14849.1_3, PK04164.2, PK04415.1, PK04964.3, PK21214.1_2, PK14518.1, PK01013.1, PK17130.1_3, PK12235.1_2, PK17978.1, PK15582.2_3,
PK08721.1_2, PK08290.2_3, PK13774.1_2, PK20789.1_3, PK15602.1, PK18548.1, PK00235.1_3, PK15848.1, PK14509.1, PK28789.1, PK13287.1, PK08674.2_2, PK11849.1_2, PK02898.3, PK05538.2_2, PK15005.1, PK01616.3_3, PK01557.1, PK04081.1_4, PK17707.1_39, PK09093.4, PK21312.1, PK22720.1, PK23143.1_4, PK09855.2,
PK18666.1_2, PK01684.1, PK09509.1, PK05296.1_3, PK11764.1, PK14537.1, PK04603.1_2, PK05492.1_2, PK10320.1_2, PK01681.1_4, PK23888.1, PK21902.1, PK12650.2_4, PK15505.2, PK23954.1, PK03704.2, PK16956.1_2, PK19778.1, PK09383.1_2, PK27414.1_3, PK08625.2_2, PK12059.1_2, PK05210.2, PK10433.2_2, PK08140.1,
PK25946.1, PK12628.1, PK00136.5_3, PK12422.1, PK15393.2, PK16361.1, PK12466.1, PK13067.1_3, PK03114.2_3, PK04391.1, PK03289.1_2, PK16584.1_2, PK14665.7, PK11000.1_3, PK23583.1, PK15017.2, PK01842.2_3, PK14470.1, PK25945.1, PK24266.1, PK24159.1, PK14034.1_6, PK23299.1_26, PK13850.2_4, PK25834.1_36,
PK15189.1, PK13062.1_2, PK04964.2, PK17707.1_59, PK18778.1, PK25794.1_2, PK03538.1, PK07079.1_4, PK16264.1_2, PK13611.1_5, PK16701.1_4, PK04349.1, PK25494.1_2, PK02834.1_3, PK07832.1, PK21049.1_2, PK23239.1, PK03515.1, PK04964.1, PK19126.1, PK12628.2, PK14470.4, PK08400.1_7, PK12591.1_3, PK07287.1_2,
PK00237.1, PK12254.1, PK05458.1, PK22689.1, PK09322.1, PK10604.1_5, PK19458.1, PK15649.1, PK22445.1, PK02987.2_144, PK28000.1_4, PK29540.1_3, PK04082.1, PK06544.1_4, PK01711.2_2, PK13163.1_4, PK22259.1_3, PK10892.1, PK21222.1, PK17635.1_4, PK03596.1_3, PK04694.1_4, PK01681.2_3, PK26041.1_3, PK03235.1_4,
PK02950.1, PK09940.1_2, PK12695.1, PK25064.1_2, PK09576.2, PK14705.1_2, PK05458.1_2, PK17912.1_3, PK04718.2, PK23170.1, PK12572.1_3, PK12650.1_6, PK04490.1_2, PK12350.3, PK29224.1, PK06509.1_2, PK24197.1_3, PK25725.1, PK13275.1_3, PK17978.1_2, PK06941.1_2, PK23498.1_3, PK03639.1_5, PK05265.2, PK01274.2_2,
PK10032.2, PK15658.1, PK05499.1_2, PK04242.1_3, PK22311.1, PK24112.1_3, PK01616.1_3, PK11806.1, PK11232.1, PK05857.1_2, PK14283.1_3, PK08753.1_2, PK07198.5_2, PK06779.4, PK21051.1_2, PK14617.1, PK10900.9, PK03422.2, PK10999.1_2, PK00991.3, PK03067.1_2, PK19025.1, PK13163.2_4, PK04812.1_2, PK11980.1_4,
PK02119.1_2, PK17730.1, PK21637.2_3, PK16073.1_20, PK04454.1_4, PK07900.2_3, PK10551.1, PK14710.1, PK10377.5, PK06974.1_2, PK14991.1, PK03532.1, PK10003.2_2, PK02677.2_118, PK13636.1_2, PK21606.1, PK10749.1_2, PK02148.1_2, PK21586.1, PK08753.1, PK20788.1, PK08469.1, PK13067.1, PK01390.1_10, PK19662.2,
PK16639.1, PK04941.1_3, PK09769.1, PK01682.1_2, PK25620.1, PK20646.2, PK25356.1, PK14997.1, PK28781.1_2, PK04887.1, PK03645.3, PK10764.1, PK18822.1, PK01187.2_4, PK04490.2, PK09539.1, PK13774.1_3, PK01491.2_3, PK07324.1_3, PK26621.1, PK15046.1_5, PK27686.1, PK06559.1_2, PK00958.1, PK22251.1,
PK14710.2, PK01023.14_83, PK28123.1, PK13960.2_3, PK07157.1_2, PK13772.1, PK00634.1, PK23538.1, PK21793.2, PK08643.1_2, PK14283.2_5, PK23928.1, PK00990.1, PK01138.1_2, PK26717.1_2, PK23372.1, PK06803.1_5, PK15425.2, PK14906.1_2, PK28735.1, PK20085.1, PK02022.1_2, PK14638.1_4, PK00886.3, PK01477.1,
PK05265.2_2, PK00136.6_3, PK02992.1, PK01711.1_8, PK05270.1_2, PK24598.1, PK00069.2, PK10602.1_6, PK27349.1_3, PK23183.1, PK07900.3_2, PK03596.1_2, PK27349.1, PK28446.1, PK05210.1, PK04242.2_2, PK08266.1_2, PK22942.1_2, PK24428.2, PK24203.1_2, PK10655.1, PK15806.1_3, PK27657.1, PK21018.1, PK00110.1,
PK15017.5, PK23836.1_3, PK10540.1, PK02987.4_10, PK12483.1, PK03235.1_3, PK20646.1_2, PK27974.1_2, PK09478.3_2, PK10604.2_4, PK07689.1_3, PK12318.1, PK25654.1, PK14779.1, PK02780.1, PK21071.1_2, PK29862.1_2, PK17635.1_5, PK12287.1, PK09655.1_2, PK05984.3, PK23239.1_2, PK28705.1_3, PK15710.2, PK23519.1_2,
PK10006.1_2, PK25872.1, PK25678.1, PK03114.2_4, PK05089.1, PK13922.1_2, PK22813.1, PK05165.1_2, PK22156.1, PK14638.1_2, PK03203.1, PK12927.1_2, PK22445.1_2, PK05270.1, PK28705.1_2, PK20490.1, PK19702.1_2, PK12723.2, PK19970.1_2, PK21586.1_2, PK27385.1_2, PK22697.1_2, PK11176.6, PK00132.1_3, PK19731.1,
PK21906.1, PK27471.1, PK02347.1_4, PK00840.1, PK18676.1, PK00975.1_2, PK17141.1_2, PK03949.1_2, PK22430.1_5, PK17555.1_4, PK16037.1_2, PK05418.1, PK17560.5, PK28159.1_3, PK18112.1_2, PK21793.1, PK19866.1, PK10473.1, PK19473.1, PK12254.1_3, PK29849.1_2, PK06496.2, PK04838.1_3, PK04548.1_2, PK19099.1_2,
PK05908.1, PK06579.1_2, PK10968.1_3, PK22128.1_2, PK28499.1_2, PK05967.1, PK09555.1, PK17078.1, PK17077.2_3, PK12298.1_2, PK23531.1, PK02049.1, PK22942.1_3, PK02677.1_97, PK18211.1_2, PK26667.1, PK07421.1_2, PK00472.2_2, PK01023.4_5, PK28848.1_2, PK06957.1, PK17439.1, PK11913.1, PK27288.1, PK02067.2,
PK06921.3, PK07994.1, PK10433.5_3, PK00550.1_2, PK22933.1_2, PK15742.1_2, PK19360.1, PK12131.4, PK17730.1_2, PK08674.1_2, PK17130.1, PK08943.1, PK23299.1_47, PK20492.1, PK07549.1, PK12059.2, PK03289.2_2, PK02119.1, PK10333.2, PK04705.2, PK23554.1_3, PK19736.1_3, PK09009.2_2, PK14620.1, PK07669.1,
PK20860.1, PK20191.1, PK10989.1, PK09899.2_2, PK26120.1_3, PK04662.1, PK17539.3, PK03492.2_9, PK03704.3, PK25064.1, PK17976.1, PK14906.1_132, PK22386.1_2, PK04941.1_4, PK05896.1, PK21374.1, PK11467.1, PK02677.1_157, PK18858.1_3, PK21149.1, PK21051.1, PK00095.1, PK23813.1, PK13908.1, PK12246.1,
PK04094.1_3, PK21371.1, PK18336.1_3, PK02950.1_2, PK26817.1, PK05165.1_4, PK12516.1, PK12048.2_3, PK03532.1_2, PK19149.1_2, PK22938.1, PK04003.1, PK28227.2, PK08303.1, PK07157.1, PK03114.1_3, PK23299.1_22, PK12393.2_2, PK00533.1_2, PK08130.2_4, PK11216.2, PK23257.1_3, PK29786.1, PK17707.2_43, PK18124.1,
PK08120.1_3, PK16920.1, PK02454.2_4, PK23503.1_2, PK02946.1_2, PK03492.2_5, PK06571.1_3, PK26078.1_5, PK05857.1, PK17707.1_44, PK00573.1, PK29546.1, PK11808.2, PK20927.1_3, PK18379.1_4, PK08048.1, PK03035.1, PK16728.1_2, PK05403.1, PK28781.1, PK08506.1_2, PK13517.1_4, PK27322.1, PK01348.1_2, PK21097.1,
PK05781.2, PK06348.1_2, PK03319.1_2, PK01842.3_3, PK04278.1_2, PK22701.1, PK10003.1_2, PK16410.1, PK14776.1_2, PK14116.1, PK26760.1, PK04164.1_3, PK14230.1, PK24383.2, PK00102.1, PK09669.1, PK26126.1, PK25577.1_2, PK16287.1, PK19784.1, PK15169.1, PK28499.1_3, PK07231.1_2, PK02898.9, PK28858.1_2,
PK11216.2_2, PK05210.2_2, PK11973.1, PK04941.1_2, PK10433.2, PK10399.1, PK13566.3, PK24275.1, PK28227.2_2, PK23899.2, PK24888.1_4, PK11232.1_2, PK04603.1, PK01633.1_6, PK06658.1_2, PK06863.1_2, PK10095.1_2, PK06491.1_2, PK24838.1_3, PK08218.1_2, PK07720.1_2, PK23567.1, PK28324.1_2, PK12393.1_2, PK22356.1,
PK09358.2, PK28395.1_2, PK10561.1, PK22933.1, PK08400.1_2, PK26638.1, PK16425.1, PK11091.1, PK24197.1_2, PK27936.1_2, PK20399.1, PK21474.1, PK01038.5_13, PK23498.1, PK20250.1, PK05403.1_2, PK12883.1_2, PK18174.1_2, PK12483.1_2, PK24689.1, PK26120.1, PK10551.1_2, PK05089.1_2, PK20621.1, PK11801.1_4,
PK20661.1_2, PK06236.1, PK18998.1, PK08708.1, PK00550.1_3, PK15834.1_3, PK02986.1_4, PK27717.1_2, PK01551.1, PK15512.1, PK06486.1, PK11811.1, PK06960.2, PK26798.1_4, PK13651.1_2, PK18123.1, PK29862.1, PK09506.2_4, PK08625.1_2, PK11126.1, PK27757.1_2, PK13878.1, PK13143.1, PK07058.1, PK08625.2,
PK09656.1, PK25332.1_3, PK09996.1, PK01702.1, PK21494.1, PK03408.1, PK03729.1_2, PK09511.1, PK17136.1, PK09334.1, PK10003.2, PK14638.1_7, PK25164.1_3, PK05630.1_3, PK12298.1, PK24316.1, PK05499.1_3, PK27971.1, PK24050.1_3, PK07002.1, PK23836.1_2, PK24171.1_2, PK12695.1_2, PK04332.1, PK15383.1_2,
PK09855.2_2, PK23695.1, PK27861.1, PK06941.1_3, PK01516.1, PK18600.1_5, PK10900.8, PK10694.1, PK28789.1_2, PK15386.1_6, PK27385.1_3, PK19736.1_2, PK17707.2_37, PK10471.1, PK09009.1, PK12400.8, PK05989.1, PK05403.2, PK00102.3, PK04799.1_4, PK23257.1, PK18666.1_3, PK10602.1, PK18582.1_2, PK09129.1,
PK16299.1_50, PK23075.1_2, PK24784.1, PK16922.1_2, PK28830.1, PK09478.3, PK14533.1, PK04769.1, PK16340.1, PK07475.1_2, PK19724.1_2, PK12769.2_2, PK27385.1_4, PK27681.1, PK07119.1_3, PK25348.1, PK26334.2_2, PK14023.1, PK27088.1, PK08234.1, PK03020.1, PK26359.1_2, PK08469.2, PK20785.1, PK23170.1_3,
PK28023.1, PK24662.1, PK24197.1, PK15467.1_2, PK02577.1, PK24145.1_3, PK16922.1_3, PK26303.1, PK26125.1_5, PK09009.1_2, PK09093.3_2, PK03739.1, PK04760.1, PK10433.5_2, PK13144.1_2, PK02840.2_2, PK04533.1_3, PK02987.4_173, PK03931.2_3, PK03114.1_4, PK21071.1, PK00614.1, PK14337.1_2, PK08218.1, PK19712.1_2,
PK29849.1, PK10473.2, PK16329.1_2, PK01566.1, PK21971.1_4, PK28848.1, PK04326.3, PK08607.4, PK09457.2, PK03331.1, PK06863.1, PK22202.1, PK01835.1, PK11000.1, PK28800.1_2, PK06559.1, PK22475.1, PK04674.1, PK18682.1_2, PK15212.1, PK10103.4_2, PK13164.1_3, PK07409.1, PK29701.1, PK03639.1,
PK24266.1_2, PK17846.2_2, PK18059.1_3, PK00136.6, PK21053.1_4, PK13121.1_2, PK18336.2_3, PK03956.1, PK26608.1, PK23695.1_2, PK16299.1_154, PK00991.1, PK23661.1, PK28155.1, PK18272.1_2, PK12649.1, PK07811.3_2, PK14906.1_17, PK04583.2, PK08174.1, PK12400.9, PK03461.1, PK08976.2, PK04825.1, PK00260.1_181,
PK14906.1_21, PK05989.1_2, PK27497.1_2, PK23190.1, PK04812.1, PK20279.1_2, PK11729.1_2, PK05336.1, PK06491.1_3, PK14384.1_5, PK14092.1, PK13850.1_2, PK10102.2, PK21062.1, PK09506.1_4, PK11729.1_6, PK20492.1_2, PK15537.1, PK24590.1, PK00048.2, PK12486.1, PK09831.2, PK01289.1_2, PK01924.1_2, PK18135.1,
PK09399.1, PK07421.1, PK15805.1_5, PK00154.1, PK11127.1, PK25341.1_4, PK15363.1_5, PK11239.1, PK05651.1, PK09412.1, PK04964.2_2, PK08624.1_2, PK12124.1, PK11121.1_2, PK16181.1, PK19866.1_2, PK15188.1, PK08734.1, PK17377.1, PK01471.1_4, PK06719.2, PK10095.1, PK27670.1, PK01379.1, PK19670.1,
PK26968.1, PK09009.2, PK22772.1_3, PK18548.1_2, PK25008.1, PK16299.1_204, PK09590.1, PK29222.1_2, PK25620.1_2, PK24416.1_2, PK19703.1_5, PK16783.1_3, PK10540.1_2, PK03492.2_8, PK17912.1_2, PK27431.1_3, PK06425.1_3, PK10254.1_2, PK03731.1, PK11127.2, PK24094.1, PK13594.1_2, PK20378.2, PK23144.1, PK29661.1,
PK07409.4, PK00104.2_3, PK14202.1, PK14720.1, PK10053.1, PK09335.1_3, PK12254.1_2, PK26817.1_2, PK17698.1, PK02123.1, PK18878.1, PK09019.1_3, PK08317.1, PK13967.1, PK23058.1, PK14112.1, PK21640.1_2, PK10983.5_27, PK26658.1, PK08993.1, PK10053.1_2, PK16511.1, PK19703.1_4, PK07229.1, PK07281.1_3,
PK24977.1_6, PK28880.1, PK06284.2, PK06491.2_2, PK22986.1_5, PK00149.1, PK00704.1, PK08290.1_6, PK28621.1_5, PK27007.1, PK12426.1_3, PK09516.1_2, PK27093.1_3, PK26725.1_2, PK04127.1, PK11808.2_2, PK09334.2, PK16202.1, PK11216.1_3, PK17707.1_35, PK08691.1_46, PK22393.1, PK19703.1_2, PK23928.1_2, PK23531.1_2,
PK11812.1, PK00010.1, PK14485.1, PK09335.1, PK10774.1, PK09321.2, PK07900.2_4, PK26195.1, PK04741.1_3, PK02286.1_3, PK01376.3, PK07128.1_2, PK23992.1_2, PK12298.2, PK09408.4_5, PK23622.1, PK19310.1, PK29857.1_2, PK26122.1_5, PK26122.1_4, PK05996.1_4, PK08643.1, PK21436.1_4, PK00491.1, PK00217.2,
PK15707.1, PK17077.1_3, PK25737.1_3, PK15846.1, PK11261.4_3, PK06486.1_2, PK29567.1_6, PK05917.1, PK13094.1_3, PK21086.1, PK08084.2_2, PK10930.1, PK10660.2, PK15806.1_4, PK02728.1, PK13062.1, PK17539.2, PK19099.1_3, PK08191.1, PK14337.1, PK05492.1, PK16122.1_3, PK11401.2_2, PK15834.2_3, PK08721.1,
PK22430.1_3, PK22641.1_2, PK20290.1_2, PK17707.1_6, PK10797.1_2, PK12426.1, PK11121.1, PK23995.2, PK20219.1, PK10900.9_2, PK05246.1_2, PK08614.1, PK11146.1_2, PK20279.1, PK15493.1, PK20154.1_3, PK22243.1_2, PK06491.2, PK22522.1, PK18666.1, PK06496.1, PK15111.1_2, PK21097.1_2, PK19145.1_5, PK03319.1,
PK20661.1, PK10749.1, PK22184.1, PK10811.1, PK27288.1_2, PK04694.1_2, PK26269.1_2, PK28686.1_2, PK00864.1, PK04401.1, PK11216.1_5, PK01460.1, PK02154.1, PK08108.2_3, PK03044.2, PK16218.2_2, PK00217.1, PK08270.1, PK18134.2, PK03035.2, PK14928.1, PK05781.1_4, PK27871.1, PK07900.3, PK07751.1_2,
PK11801.3_5, PK04306.1, PK22551.1, PK20062.1, PK10425.1_4, PK05296.1_2, PK09408.4, PK19032.1_3, PK15099.1, PK04959.1_2, PK21883.1, PK14092.2, PK18974.1_2, PK16493.1, PK17009.1_2, PK08943.2, PK05041.1_2, PK25834.1_50, PK24827.1, PK05111.1, PK02286.1_2, PK13660.1, PK16845.1_2, PK03473.1_2, PK08705.1,
PK13850.1_4, PK26835.1_3, PK21001.1, PK15037.1_2, PK09653.1, PK13566.2_2, PK18873.1_2, PK14278.6, PK25794.1, PK02546.1, PK15017.5_2, PK13850.2_2, PK20645.1, PK21544.1, PK16299.1_333, PK26455.1_2, PK09655.1_4, PK17204.1, PK01301.1, PK17707.1_50, PK23583.1_2, PK13636.1, PK25995.1_3, PK27151.1_2, PK28686.1,
PK15059.1_2, PK00075.1, PK08140.2_2, PK14283.2_4, PK18984.1, PK06070.2_3, PK03844.2_2, PK09382.1, PK12900.2, PK15810.1_3, PK01374.2, PK27768.1_2, PK19463.1_2, PK03114.2, PK07811.3, PK13271.1_2, PK03492.2_6, PK12668.1_2, PK18996.1, PK26069.1_2, PK23293.1, PK00598.1, PK09408.4_4, PK25164.1, PK18211.1,
PK07759.1_2, PK09732.1, PK16079.2, PK21864.1, PK20285.1, PK03298.2, PK17984.1, PK18858.1_2, PK01702.1_2, PK04896.1_2, PK21053.1_3, PK15815.1, PK23802.1_5, PK21994.1, PK22808.1, PK01815.1, PK03399.1_2, PK11849.1, PK12730.1, PK18272.1, PK01616.3_2, PK20250.1_2, PK27755.1, PK11237.1, PK15059.1_3,
PK25554.1, PK06054.1_5, PK21740.1_2, PK21637.1_3, PK26269.1, PK05561.1, PK17273.2, PK09669.1_2, PK15393.1, PK23075.1_3, PK17064.1, PK24275.1_2, PK12017.1, PK03844.1_2, PK04377.1, PK08278.1, PK00634.1_4, PK00136.5, PK07294.1
